Fatty acid beta-oxidation in Cellulomonas hominis

Class: Lipid metabolism. Proteins placed by automatic annotation (unreviewed entries).

Member: 3-hydroxyacyl-CoA dehydrogenase (EC 1.1.1.35). Genes: CHO01_00360 (A0A511F6K5)
  a (3S)-3-hydroxyacyl-CoA + NAD(+) = a 3-oxoacyl-CoA + NADH + H(+) [RHEA:22432]
